Organism: Arabidopsis thaliana
Source: MapMan bin assignment (PLAZA 5.0)

Regulatory protein (2):
- AT2G30820 (aspartyl/glutamyl-tRNA(Asn/Gln) amidotransferase subunit)
- JASON (aspartyl/glutamyl-tRNA(Asn/Gln) amidotransferase subunit)

Regulatory protein (1):
PS1

MapMan bin: Cell cycle organisation > mitosis and meiosis > sister chromatid separation > meiosis II spindle orientation
Identifier: 13.3.4.6
Parent bin: Cell cycle organisation > mitosis and meiosis > sister chromatid separation
Child terms with annotated genes: Cell cycle organisation > mitosis and meiosis > sister chromatid separation > meiosis II spindle orientation > regulatory protein (JASON) (2); Cell cycle organisation > mitosis and meiosis > sister chromatid separation > meiosis II spindle orientation > regulatory protein (PS1) (1)
